Tryptophan metabolism - Pontimicrobium sp. SW4
KEGG pathway pons00380
Organism: Pontimicrobium sp. SW4 (Prokaryotes > Bacteria > Bacteroidota > Pontimicrobium)
Derived from the reference map by orthology, which does not show that the pathway is active here.
Only part of this genome's gene assignments is listed here.
Class: Metabolism > Amino acid metabolism

[Reactions]
- 2-Oxoadipate => Glutaryl-CoA. 2-Oxoadipate + CoA + NAD+ <=> Glutaryl-CoA + CO2 + NADH + H+ (R01933, EC 1.2.1.-). Catalysed by dihydrolipoyl dehydrogenase: lpdA (ABGB03_05935), lpdA (ABGB03_07950); 2-oxoglutarate dehydrogenase E2 component (dihydrolipoamide succinyltransferase): odhB (ABGB03_13270).
